Oryza sativa japonica: enzymatic reactions outside pathways, EC 1.10

Source: OryzaCyc

Reactions:
- 4 L-ascorbate + dioxygen + 4 H+ => 4 monodehydroascorbate radical + 2 H2O (EC 1.10.3.3; RXN-3541)
   enzyme: L-ascorbate oxidase, encoded by Os10g0508000, Os04g0561900, Os07g0119400, Os01g0100400, Os08g0154250, Os09g0507300, Os07g0510900, Os09g0365900, Os06g0567900, Os06g0567200, Os01g0816700, Os06g0678800, Os06g0104300
- 4 benzenediol + dioxygen => 4 benzosemiquinone + 2 H2O (EC 1.10.3.2; LACCASE-RXN)
   enzyme: laccase, encoded by Os10g0437400, Os01g0126100, Os01g0842400, Os01g0842500, Os11g0641500, Os01g0843800, Os05g0458500, Os05g0458600, Os12g0258700, Os02g0749700, Os01g0634500, Os10g0346300, Os01g0374600, Os12g0257600, Os12g0108000, Os01g0850800, Os11g0108700, Os11g0708100, Os03g0273200, Os01g0827300, Os01g0850700, Os07g0510833, Os05g0458300, Os01g0127000, Os01g0850550, Os01g0126200, Os01g0127200, Os11g0696900, Os11g0108650, Os12g0259800, Os11g0264000, Os05g0485800, Os01g0126900, Os07g0101000, Os11g0641800, Os03g0297900
- catechol + dioxygen => H2O + 1,2-benzoquinone (EC 1.10.3.1; CATECHOL-OXIDASE-RXN)
   enzyme: catechol oxidase, encoded by Os04g0624400
